Aminosugar metabolism in Lachnospiraceae nov ERR1022381
Subsystem of AGORA2 Lachnospiraceae nov ERR1022381, a genome-scale metabolic model of Lachnospiraceae nov ERR1022381, version 2.01. It holds 16 reactions and 27 genes.
Reactions are grouped by the subsystem they have in other AGORA2 strains.

reaction | equation | compartment | EC | gene rule | PMID
N-Acetylneuraminate lyase | N-acetylneuraminate → N-acetyl-D-mannosamine + Pyruvate | cytoplasm | 4.1.3.3 | ERR1022381.contigs.RAST.CDS.5657 or ERR1022381.contigs.RAST.CDS.4304 or ERR1022381.contigs.RAST.CDS.1500 | -
N-Acetyl-D-Mannosamine Kinase | N-acetyl-D-mannosamine + ATP → N-acetyl-D-mannosamine 6-phosphate(2-) + ADP + H+ | cytoplasm | 2.7.1.60 | ERR1022381.contigs.RAST.CDS.5653 | -
N-acetylmannosamine 6-phosphate epimerase | N-acetyl-D-mannosamine 6-phosphate(2-) ⇌ N-acetyl-D-glucosamine 6-phosphate(2-) | cytoplasm | 5.1.3.9 | ERR1022381.contigs.RAST.CDS.5658 or ERR1022381.contigs.RAST.CDS.4302 | -
N-Acetylglucosamine-6-Phosphate Deacetylase | N-acetyl-D-glucosamine 6-phosphate(2-) + H2O → Acetate + D-Glucosamine 6-phosphate | cytoplasm | 3.5.1.25 | ERR1022381.contigs.RAST.CDS.3559 or ERR1022381.contigs.RAST.CDS.1224 | -
Glucosamine-6-Phosphate Deaminase | D-Glucosamine 6-phosphate + H2O → D-Fructose 6-phosphate + Ammonium | cytoplasm | 3.5.99.6 | ERR1022381.contigs.RAST.CDS.3558 or ERR1022381.contigs.RAST.CDS.3543 or ERR1022381.contigs.RAST.CDS.1744 | -
Glutamine-Fructose-6-Phosphate Transaminase | D-Fructose 6-phosphate + L-glutamine → D-Glucosamine 6-phosphate + L-glutamate | cytoplasm | 2.6.1.16 | ERR1022381.contigs.RAST.CDS.1306 or ERR1022381.contigs.RAST.CDS.3259 | -
UDP-N-acetyl-D-glucosamine 2-epimerase (Hydrolysis) | H2O + UDP-N-acetyl-alpha-D-glucosamine(2-) ⇌ N-acetyl-D-mannosamine + H+ + UDP | cytoplasm | 3.2.1.183, 5.1.3.14, 5.1.3.7 | ERR1022381.contigs.RAST.CDS.1304 | -
Hexosaminidase | N,N-diacetylchitobiose + H2O ⇌ 2 N-acetyl-D-glucosamine | cytoplasm | 3.2.1.52 | ERR1022381.contigs.RAST.CDS.4100 | -
CDPglucose 4,6-hydro-lyase | CDPglucose → CDP-4-dehydro-6-deoxy-D-glucose + H2O | cytoplasm | 4.2.1.45 | ERR1022381.contigs.RAST.CDS.4234 | -
CMP Sialic Acid Synthase | N-acetylneuraminate + CTP → CMP-N-acetyl-beta-neuraminate(2-) + Diphosphate | cytoplasm | 2.7.7.43 | ERR1022381.contigs.RAST.CDS.5194 or ERR1022381.contigs.RAST.CDS.1296 | -
UDP-N-Acetylglucosamine Diphosphorylase | N-Acetyl-D-glucosamine 1-phosphate + H+ + UTP → Diphosphate + UDP-N-acetyl-alpha-D-glucosamine(2-) | cytoplasm | 2.7.7.23 | ERR1022381.contigs.RAST.CDS.5709 and unknown gene | -
UDP-N-acetylglucosamine 2-epimerase | UDP-N-acetyl-alpha-D-glucosamine(2-) ⇌ UDP-N-acetyl-D-mannosamine | cytoplasm | 5.1.3.14 | ERR1022381.contigs.RAST.CDS.1304 | -
beta-1,4-N-acetylmannosaminyltransferase | UDP-N-acetyl-D-mannosamine + Undecaprenyl diphospho N-acetyl-glucosamine ⇌ N-Acetyl-beta-D-mannosaminyl-1,4-N-acetyl-D- glucosaminyldiphosphoundecaprenol + H+ + UDP | cytoplasm | 2.4.1.187 | ERR1022381.contigs.RAST.CDS.1716 | -
UDP-N-Acetylglucosamine 4-Epimerase | UDP-N-acetyl-alpha-D-glucosamine(2-) ⇌ UDP-N-acetyl-D-galactosamine(2-) | cytoplasm | 5.1.3.7 | ERR1022381.contigs.RAST.CDS.2220 or ERR1022381.contigs.RAST.CDS.3472 or ERR1022381.contigs.RAST.CDS.3474 | -
UDP-N-acetylglucosamine 1-carboxyvinyltransferase (EC 2.5.1.7) | Phosphoenolpyruvate + UDP-N-acetyl-alpha-D-glucosamine(2-) ⇌ phosphate + UDP-N-acetyl-3-O-(1-carboxyvinyl)-D-glucosamine | cytoplasm | 2.5.1.7 | ERR1022381.contigs.RAST.CDS.540 or ERR1022381.contigs.RAST.CDS.4795 | -
UDPgalactopyranose mutase | UDP-D-galactose(2-) → UDP-D-galacto-1,4-furanose | cytoplasm | 5.4.99.9 | ERR1022381.contigs.RAST.CDS.2054 or ERR1022381.contigs.RAST.CDS.4285 | -